MapMan bin: Protein homeostasis > ubiquitin-proteasome system > ubiquitin-fold protein conjugation > UFM conjugation
Species: Ceratophyllum demersum
Database: MapMan bin assignment (PLAZA 5.0)
Identifier: 19.2.2.6
Parent bin: Protein homeostasis > ubiquitin-proteasome system > ubiquitin-fold protein conjugation
Child terms with annotated genes: Protein homeostasis > ubiquitin-proteasome system > ubiquitin-fold protein conjugation > UFM conjugation > ubiquitin-fold protein (UFM) (2); Protein homeostasis > ubiquitin-proteasome system > ubiquitin-fold protein conjugation > UFM conjugation > UFM-activating E1 protein (1); Protein homeostasis > ubiquitin-proteasome system > ubiquitin-fold protein conjugation > UFM conjugation > UFM-conjugation E2 protein (1); Protein homeostasis > ubiquitin-proteasome system > ubiquitin-fold protein conjugation > UFM conjugation > UFM-ligase E3 protein (1)

Protein homeostasis > ubiquitin-proteasome system > ubiquitin-fold protein conjugation > UFM conjugation > ubiquitin-fold protein (UFM) (2):
- CDE06G1598
- CDE08G1473

Protein homeostasis > ubiquitin-proteasome system > ubiquitin-fold protein conjugation > UFM conjugation > UFM-activating E1 protein (1):
CDE02G1207

Protein homeostasis > ubiquitin-proteasome system > ubiquitin-fold protein conjugation > UFM conjugation > UFM-conjugation E2 protein (1):
CDE04G0412

Protein homeostasis > ubiquitin-proteasome system > ubiquitin-fold protein conjugation > UFM conjugation > UFM-ligase E3 protein (1):
CDE02G1253
